MapMan bin: Protein modification > phosphorylation > protein kinase (WEE)
Species: Pisum sativum
Database: MapMan bin assignment (PLAZA 5.0)
Identifier: 18.4.19
Parent bin: Protein modification > phosphorylation

Genes assigned to this bin (1):
- Psat3g023800
